Organism: Spirodela polyrhiza
Source: MapMan bin assignment (PLAZA 5.0)

Genes assigned to this bin (1):
- Spipo3G0043800

MapMan bin: RNA biosynthesis > RNA polymerase II-dependent transcription > transcription initiation > TFIIh basal transcription factor complex > core module > component RAD3/XPD
Identifier: 15.3.3.5.1.1
Parent bin: RNA biosynthesis > RNA polymerase II-dependent transcription > transcription initiation > TFIIh basal transcription factor complex > core module
